Protein sumoylation in Aspergillus sydowii CBS 593.65

Class: Protein modification. Proteins placed by automatic annotation (unreviewed entries).

Other members. Genes: ASPSYDRAFT_164136 (A0A1L9SZV4), ASPSYDRAFT_39352 (A0A1L9TYW3)
